L-threonine degradation via propanoate pathway in Faecalibaculum rodentium

Class: Amino-acid degradation. Proteins placed by automatic annotation (unreviewed entries).

Sub-pathway: propanoate from L-threonine
Step 1 of 4: threonine ammonia-lyase (EC 4.3.1.19). Genes: AALO17_23720 (A0A140DXX9)
  L-threonine = 2-oxobutanoate + NH4(+) [RHEA:22108]
